Carbon fixation pathways in prokaryotes - Xanthobacter dioxanivorans
KEGG pathway xdi00720
Organism: Xanthobacter dioxanivorans (Prokaryotes > Bacteria > Alphaproteobacteria > Xanthobacter)
Projected from a reference pathway through KEGG orthologs, so not all of it need apply to this organism.
Class: Metabolism > Energy metabolism

3-Hydroxypropionate bi-cycle (module M00376, partly present):
Step 1: Acetyl-CoA => Malonyl-CoA. ATP + Acetyl-CoA + HCO3- <=> ADP + Orthophosphate + Malonyl-CoA (R00742, EC 6.4.1.2). Catalysed by acetyl-CoA carboxylase carboxyl transferase subunit alpha: EZH22_13800; acetyl-CoA carboxylase carboxyl transferase subunit beta: EZH22_08305; acetyl-CoA carboxylase biotin carboxyl carrier protein: accB (EZH22_24860).
Step 2: Malonyl-CoA => 3-Oxopropanoate. Reaction R00740. No gene is listed for this step.
Step 3: 3-Oxopropanoate => 3-Hydroxypropanoate. Reaction R09289. No gene is listed for this step.
Step 4: 3-Hydroxypropanoate => 3-Hydroxypropionyl-CoA. Reaction R09286. No gene is listed for this step.
Step 5: 3-Hydroxypropionyl-CoA => Propenoyl-CoA. Reaction R03045. No gene is listed for this step.
Step 6: Propenoyl-CoA => Propanoyl-CoA. Reaction R00919. No gene is listed for this step.
Step 7: Propanoyl-CoA => (S)-Methylmalonyl-CoA. Reaction R01859. No gene is listed for this step.
Step 8: (S)-Methylmalonyl-CoA => (R)-Methylmalonyl-CoA. (R)-Methylmalonyl-CoA <=> (S)-Methylmalonyl-CoA (R02765, EC 5.1.99.1). Catalysed by methylmalonyl-CoA/ethylmalonyl-CoA epimerase: mce (EZH22_23740).
Step 9: (R)-Methylmalonyl-CoA <=> Succinyl-CoA (R00833, EC 5.4.99.2). Catalysed by methylmalonyl-CoA mutase: scpA (EZH22_17535); methylmalonyl-CoA mutase, N-terminal domain: EZH22_28020.
Step 10: Succinyl-CoA => Succinate. Reaction R00406. No gene is listed for this step.
Step 11: Succinate <=> Fumarate. Quinone + Succinate <=> Hydroquinone + Fumarate (R02164, EC 1.3.5.1). Catalysed by succinate dehydrogenase flavoprotein subunit: EZH22_04710, EZH22_12955; succinate dehydrogenase iron-sulfur subunit: EZH22_04715; succinate dehydrogenase cytochrome b subunit: sdhC (EZH22_04700); succinate dehydrogenase membrane anchor subunit: sdhD (EZH22_04705).
Step 12: Fumarate <=> (S)-Malate. (S)-Malate <=> Fumarate + H2O (R01082, EC 4.2.1.2). Catalysed by fumarate hydratase, class II: fumC (EZH22_17780).
Step 13: (S)-Malate => L-Malyl-CoA. Reaction R00406. No gene is listed for this step.
Step 14: L-Malyl-CoA <=> Acetyl-CoA + Glyoxylate (R00473, EC 4.1.3.24). Catalysed by malyl-CoA/(S)-citramalyl-CoA lyase: EZH22_19265.
Step 15: From the product of step 6: Propanoyl-CoA => L-erythro-3-Methylmalyl-CoA. Propanoyl-CoA + Glyoxylate <=> L-erythro-3-Methylmalyl-CoA (R00934, EC 4.1.3.24). Catalysed by malyl-CoA/(S)-citramalyl-CoA lyase: EZH22_19265.
Step 16: L-erythro-3-Methylmalyl-CoA => 2-Methylfumaryl-CoA. L-erythro-3-Methylmalyl-CoA <=> 2-Methylfumaryl-CoA + H2O (R05076, EC 4.2.1.148). Catalysed by 2-methylfumaryl-CoA hydratase: EZH22_04685.
Step 17: 2-Methylfumaryl-CoA => 3-Methylfumaryl-CoA. Reaction R09283. No gene is listed for this step.
Step 18: 3-Methylfumaryl-CoA => (3S)-Citramalyl-CoA. 3-Methylfumaryl-CoA + H2O <=> (3S)-Citramalyl-CoA (R09282, EC 4.2.1.153). Catalysed by 3-methylfumaryl-CoA hydratase: EZH22_00440, EZH22_12120, EZH22_23005, EZH22_28780.
Step 19: (3S)-Citramalyl-CoA <=> Acetyl-CoA + Pyruvate (R00237, EC 4.1.3.25). Catalysed by malyl-CoA/(S)-citramalyl-CoA lyase: EZH22_19265.

Reductive citrate cycle (Arnon-Buchanan cycle) (module M00173, partly present):
Step 1: Acetyl-CoA => Pyruvate. Reaction R01196 or R10866. No gene is listed for this step.
Step 2: Pyruvate => Phosphoenolpyruvate. ATP + Pyruvate + Orthophosphate <=> AMP + Phosphoenolpyruvate + Diphosphate (R00206, EC 2.7.9.1). Catalysed by pyruvate, orthophosphate dikinase: EZH22_03120, EZH22_26280.
Step 3: Phosphoenolpyruvate => Oxaloacetate. Orthophosphate + Oxaloacetate <=> H2O + Phosphoenolpyruvate + CO2 (R00345, EC 4.1.1.31). Catalysed by phosphoenolpyruvate carboxylase: ppc (EZH22_06630).
Step 4: Oxaloacetate => (S)-Malate. (S)-Malate + NAD+ <=> Oxaloacetate + NADH + H+ (R00342, EC 1.1.1.37). Catalysed by malate dehydrogenase: mdh (EZH22_03875), EZH22_17810.
Step 5: (S)-Malate <=> Fumarate. Reaction R01082 (fumC), as in step 12 of module M00376.
Step 6: Fumarate <=> Succinate. Reaction R02164 (EZH22_04710, EZH22_12955, EZH22_04715, sdhC, sdhD), as in step 11 of module M00376.
Step 7: Succinate => Succinyl-CoA. ATP + Succinate + CoA <=> ADP + Orthophosphate + Succinyl-CoA (R00405, EC 6.2.1.5). Catalysed by succinyl-CoA synthetase alpha subunit: sucD (EZH22_03135), sucD (EZH22_03865), EZH22_25700; succinyl-CoA synthetase beta subunit: sucC (EZH22_03140), sucC (EZH22_03870), EZH22_25705.
Step 8: Succinyl-CoA => 2-Oxoglutarate. Reaction R01197. No gene is listed for this step.
Step 9: 2-Oxoglutarate => Isocitrate. Isocitrate + NADP+ <=> 2-Oxoglutarate + CO2 + NADPH + H+ (R00267, EC 1.1.1.42). Catalysed by isocitrate dehydrogenase: EZH22_23060.
Step 10: Isocitrate => cis-Aconitate. Isocitrate <=> cis-Aconitate + H2O (R01900, EC 4.2.1.3). Catalysed by aconitate hydratase: acnA (EZH22_27430).
Step 11: cis-Aconitate => Citrate. Citrate <=> cis-Aconitate + H2O (R01325, EC 4.2.1.3). Catalysed by aconitate hydratase: acnA.
Step 12: Citrate => (3S)-Citryl-CoA. Reaction R01322. No gene is listed for this step.
Step 13: (3S)-Citryl-CoA => Oxaloacetate + Acetyl-CoA. Reaction R00354. No gene is listed for this step.

Further reactions:
- Acetoacetyl-CoA => Acetyl-CoA. 2 Acetyl-CoA <=> CoA + Acetoacetyl-CoA (R00238, EC 2.3.1.9). Catalysed by acetyl-CoA C-acetyltransferase: EZH22_00350, EZH22_00425, bktB (EZH22_02600), EZH22_04520, EZH22_05245, bktB (EZH22_05815), EZH22_10300, EZH22_10520, EZH22_12385, EZH22_14360, EZH22_16335, EZH22_18200, EZH22_21895, EZH22_26605.
- Formate + Tetrahydrofolate => 10-Formyltetrahydrofolate. Tetrahydrofolate + Formate + ATP <=> ADP + Orthophosphate + 10-Formyltetrahydrofolate (R00943, EC 6.3.4.3). Catalysed by formate--tetrahydrofolate ligase: EZH22_16330.
- 5,10-Methylenetetrahydrofolate => 5-Methyltetrahydrofolate. 5-Methyltetrahydrofolate + NAD+ <=> 5,10-Methylenetetrahydrofolate + NADH + H+ (R07168, EC 1.5.1.54). Catalysed by methylenetetrahydrofolate reductase (NADH): metF (EZH22_10970).
- Fumarate <=> Succinate. Fumarate + Coenzyme M + Coenzyme B <=> Succinate + Coenzyme M 7-mercaptoheptanoylthreonine-phosphate heterodisulfide (R10660, EC 1.3.4.1). Catalysed by fumarate reductase (CoM/CoB) subunit A: EZH22_13185.
- Acetyl-CoA <=> Acetyl phosphate. Acetyl-CoA + Orthophosphate <=> CoA + Acetyl phosphate (R00230, EC 2.3.1.8). Catalysed by phosphate acetyltransferase: pta (EZH22_02475), EZH22_15700.
- Acetate => Acetyl-CoA. ATP + Acetate + CoA <=> AMP + Diphosphate + Acetyl-CoA (R00235, EC 6.2.1.1). Catalysed by acetyl-CoA synthetase: EZH22_02180, EZH22_06350, EZH22_07300, EZH22_12805, EZH22_23955, acs (EZH22_26805), EZH22_28590.
